Organism: Tarenaya hassleriana
Source: PlantRegMap
Method: promoter motif matches that lie in conserved elements or pass the FunTFBS conservation filter

Targets with a functional binding site (FunTFBS) (36):
LOC104799605 LOC104800667 LOC104802435 LOC104802925 LOC104804183 LOC104808611 LOC104808614 LOC104809217 LOC104809977 LOC104810870 LOC104812126 LOC104813570 LOC104813626 LOC104814494 LOC104815735 LOC104816275 LOC104816725 LOC104816837 LOC104817195 LOC104817431 LOC104817433 LOC104817671 LOC104817944 LOC104819039 LOC104820165
LOC104821738 LOC104821760 LOC104822948 LOC104824279 LOC104824598 LOC104825046 LOC104825838 LOC104825841 LOC104826284 LOC104826656 LOC104827001

Targets with a motif in a conserved element (105):
LOC104817174, LOC104827059, LOC104819372, LOC104812579, LOC104818696, LOC104826493, LOC104803579, LOC104805213, LOC104802367, LOC104804690, LOC104811444, LOC104822103, LOC104801618, LOC104806662, LOC104805930, LOC104801645, LOC104826413, LOC104816684, LOC104803072, LOC104803324, LOC104827060, LOC104817404, LOC104804149, LOC104820494, LOC104814165,
LOC104825633, LOC104823990, LOC104800657, LOC104800138, LOC104817980, LOC104809725, LOC104825974, LOC104814179, LOC104825154, LOC104826330, LOC104822934, LOC104801143, LOC104825623, LOC104813007, LOC104801372, LOC104803811, LOC104814726, LOC104809983, LOC104800644, LOC104813168, LOC104826859, LOC104801545, LOC104824329, LOC104811230, LOC104825852,
LOC104804895, LOC104805432, LOC104799431, LOC104803622, LOC104808066, LOC104818033, LOC104811470, LOC104824248, TRNAP-AGG, LOC104808499, LOC104808059, LOC104822404, LOC104819168, LOC104807660, LOC104809334, LOC104806542, LOC104822424, LOC104815003, LOC104826523, LOC104822135, LOC104811273, LOC104817524, LOC104826983, LOC104800859, LOC104801146,
LOC104825622, LOC104802227, LOC104805445, LOC104811909, LOC104806473, LOC104825645, LOC104810820, LOC104827657, LOC104811721, LOC104803552, LOC104808215, LOC104824506, LOC104823259, LOC104812762, LOC104803948, LOC104799438, LOC104815914, LOC104811040, LOC104810740, LOC104806156, LOC104805180, LOC104813009, LOC104824621, LOC104802727, LOC104799284,
LOC104805572, LOC104798794, LOC104804662, LOC104800092, LOC104800862

Regulon: LOC104814726 targets
Product: probable WRKY transcription factor 29
